Organism: Thermoleptolyngbya sichuanensis A183. Proteins placed by automatic annotation (unreviewed entries).

Sub-pathway: D-fructose 6-phosphate from N-acetylneuraminate
Step 3 of 5: N-acylglucosamine-6-phosphate 2-epimerase (EC 5.1.3.9). Genes: nanE (HPC62_18140, A0A6M8BMV2)
  an N-acyl-D-glucosamine 6-phosphate = an N-acyl-D-mannosamine 6-phosphate [RHEA:23932]
Step 5 of 5: glucosamine-6-phosphate deaminase (EC 3.5.99.6). Genes: nagB (HPC62_08095, A0A6M8BEV2)
  alpha-D-glucosamine 6-phosphate + H2O = beta-D-fructose 6-phosphate + NH4(+) [RHEA:12172]

Pathway: N-acetylneuraminate degradation (amino-sugar metabolism) in Thermoleptolyngbya sichuanensis A183.
